Organism: Arabidopsis thaliana
Source: MapMan bin assignment (PLAZA 5.0)

Genes assigned to this bin (1):
- RPS19 (ribosomal protein S19)

MapMan bin: Protein biosynthesis > organelle machinery > mitochondrial ribosome > small ribosomal subunit proteome > component mtRPS19
Identifier: 17.7.1.2.17
Parent bin: Protein biosynthesis > organelle machinery > mitochondrial ribosome > small ribosomal subunit proteome
